Pathway: D-Amino acid metabolism - Eubacterium sulci
KEGG pathway euu00470
Organism: Eubacterium sulci (Prokaryotes > Bacteria > Clostridia > unclassified Anaerovoracaceae)
Projected from a reference pathway through KEGG orthologs, so not all of it need apply to this organism.
Class: Metabolism > Metabolism of other amino acids

## Reactions
  D-Ornithine <=> (2R,4S)-2,4-Diaminopentanoate (R02461, EC 5.4.3.5). Catalysed by D-ornithine 4,5-aminomutase subunit beta: ADJ67_00785; D-ornithine 4,5-aminomutase subunit alpha: ADJ67_00780.
  (2R,4S)-2,4-Diaminopentanoate <=> 2-Amino-4-oxopentanoic acid. (2R,4S)-2,4-Diaminopentanoate + H2O + NAD+ <=> 2-Amino-4-oxopentanoic acid + Ammonia + NADH + H+ (R04200, EC 1.4.1.12, 1.4.1.26). Catalysed by 2,4-diaminopentanoate dehydrogenase: ADJ67_00765.
  (2R,4S)-2,4-Diaminopentanoate <=> 2-Amino-4-oxopentanoic acid. (2R,4S)-2,4-Diaminopentanoate + NADP+ + H2O <=> 2-Amino-4-oxopentanoic acid + NADPH + Ammonia + H+ (R04201, EC 1.4.1.12). Catalysed by 2,4-diaminopentanoate dehydrogenase: ADJ67_00765.
  L-Alanine <=> D-Alanine (R00401, EC 5.1.1.1). Catalysed by alanine racemase: ADJ67_03900, ADJ67_00520.
  D-Alanine => D-Alanyl-D-alanine. ATP + 2 D-Alanine <=> ADP + Orthophosphate + D-Alanyl-D-alanine (R01150, EC 6.3.2.4). Catalysed by D-alanine-D-alanine ligase: ADJ67_00965.
  D-Alanine => O-D-Alanyl-poly(ribitol phosphate). ATP + D-Alanine + Poly(ribitol phosphate) <=> AMP + Diphosphate + O-D-Alanyl-poly(ribitol phosphate) (R02718, EC 6.1.1.13). Catalysed by D-alanine--poly(phosphoribitol) ligase subunit 1: ADJ67_06190; D-alanine--poly(phosphoribitol) ligase subunit 2: ADJ67_06180.
  L-Aspartate <=> D-Aspartate (R00491, EC 5.1.1.13). Catalysed by aspartate racemase: ADJ67_01595.
  D-Glutamate => UDP-N-acetylmuramoyl-L-alanyl-D-glutamate. ATP + UDP-N-acetylmuramoyl-L-alanine + D-Glutamate <=> ADP + Orthophosphate + UDP-N-acetylmuramoyl-L-alanyl-D-glutamate (R02783, EC 6.3.2.9). Catalysed by UDP-N-acetylmuramoylalanine--D-glutamate ligase: ADJ67_01975.
  L-Glutamate <=> D-Glutamate (R00260, EC 5.1.1.3). Catalysed by glutamate racemase: ADJ67_04160.
  D-Serine <=> Pyruvate. D-Serine <=> Pyruvate + Ammonia (R00221, EC 4.3.1.18). Catalysed by D-serine dehydratase: ADJ67_07240.
  L-Ornithine <=> D-Ornithine (R00672, EC 5.1.1.12). Catalysed by ornithine racemase: ADJ67_00795.
  D-Proline => 5-Aminopentanoate. 5-Aminopentanoate <=> D-Proline (R02825, EC 1.4.1.12). Catalysed by 2,4-diaminopentanoate dehydrogenase: ADJ67_00765.
  LL-2,6-Diaminoheptanedioate <=> meso-2,6-Diaminoheptanedioate (R02735, EC 5.1.1.7). Catalysed by diaminopimelate epimerase: ADJ67_03335.
  meso-2,6-Diaminoheptanedioate => L-Lysine. meso-2,6-Diaminoheptanedioate <=> L-Lysine + CO2 (R00451, EC 4.1.1.20). Catalysed by diaminopimelate decarboxylase: ADJ67_03340.
  D-Lysine <=> (2R,5S)-2,5-Diaminohexanoate (R02852, EC 5.4.3.3). Catalysed by beta-lysine 5,6-aminomutase alpha subunit: ADJ67_02650; beta-lysine 5,6-aminomutase beta subunit: ADJ67_02655.
  (2R,5S)-2,5-Diaminohexanoate => 2-Amino-5-oxohexanoate. (2R,5S)-2,5-Diaminohexanoate + H2O + NAD+ <=> 2-Amino-5-oxohexanoate + Ammonia + NADH + H+ (R04687, EC 1.4.1.12). Catalysed by 2,4-diaminopentanoate dehydrogenase: ADJ67_00765.
  (2R,5S)-2,5-Diaminohexanoate => 2-Amino-5-oxohexanoate. (2R,5S)-2,5-Diaminohexanoate + H2O + NADP+ <=> 2-Amino-5-oxohexanoate + Ammonia + NADPH + H+ (R04688, EC 1.4.1.12). Catalysed by 2,4-diaminopentanoate dehydrogenase: ADJ67_00765.

## Compounds on the reference map, across all species
Pyruvate; L-Glutamate; 2-Oxoglutarate; Oxaloacetate; Glycine; L-Alanine; L-Lysine; L-Aspartate; L-Arginine; L-Glutamine; L-Serine; L-Methionine; L-Ornithine; L-Phenylalanine; Acetaldehyde; L-Cysteine; D-Alanine; Putrescine; L-Histidine; L-Proline; Phenylpyruvate; L-Threonine; D-Glutamate; D-Aspartate; 5-Aminopentanoate; 2,5-Dioxopentanoate; D-Ornithine; N-Acetyl-L-glutamate; LL-2,6-Diaminoheptanedioate; meso-2,6-Diaminoheptanedioate; UDP-N-acetylmuramoyl-L-alanyl-D-glutamate; D-Lysine; D-Serine; D-Proline; D-Arginine; D-Cysteine; D-Glutamine; D-Threonine; D-Methionine; D-Alanyl-D-alanine; 5-Amino-2-oxopentanoic acid; Hydroxyproline; 4-Methylthio-2-oxobutanoic acid; Bacitracin; Cadaverine; D-Lombricine; 5-Oxo-D-proline; D-Phenylalanine; N-Phospho-D-lombricine; 6-Amino-2-oxohexanoate; 2-Amino-4-oxopentanoic acid; cis-4-Hydroxy-D-proline; 1-Pyrroline-2-carboxylate; 5-Guanidino-2-oxopentanoate; 5-D-Glutamyl-D-glutamyl-peptide; (2R,4S)-2,4-Diaminopentanoate; O-D-Alanyl-poly(ribitol phosphate); 1-Pyrroline-4-hydroxy-2-carboxylate; D-Alanyl-alanyl-poly(glycerolphosphate); (2R,5S)-2,5-Diaminohexanoate; N-Acetyl-D-phenylalanine; 2-Amino-5-oxohexanoate; Linatine; 2-Oxo-4-hydroxy-5-aminovalerate; Pyrrole-2-carboxylate; D-Histidine; Staphylopine; (2S)-2-Amino-4-{[(1R)-1-carboxy-2-(1H-imidazol-4-yl)ethyl]amino}butanoate; N-Acetyl-D-glutamate

## Related pathways
  Glycolysis / Gluconeogenesis; Citrate cycle (TCA cycle); Alanine, aspartate and glutamate metabolism; Glycine, serine and threonine metabolism; Cysteine and methionine metabolism; Lysine biosynthesis; Lysine degradation; Arginine and proline metabolism; Phenylalanine metabolism; Peptidoglycan biosynthesis; Pyruvate metabolism
